AGORA2 Desulfitobacterium hafniense DP7: Tyrosine metabolism
Organism: Desulfitobacterium hafniense DP7
8 reactions and 8 genes.

- 3-Hydroxyphenylacetate + proton + Nicotinamide adenine dinucleotide - reduced + O2 → (3,4-dihydroxyphenyl)acetate + Water + Nicotinamide adenine dinucleotide in the cytosol. 3-Hydroxyphenylacetate,NADH:oxygen oxidoreductase (3-hydroxylating) (EC 1.14.13.3), encoded by HMPREF0322_RS20010. MetaNetX MNXR15304.
- 4-hydroxyphenylacetate + proton + Nicotinamide adenine dinucleotide - reduced + O2 → (3,4-dihydroxyphenyl)acetate + Water + Nicotinamide adenine dinucleotide in the cytosol. 4-hydroxyphenylacetate,nadh[c]:oxygen oxidoreductase (3-hydroxylating) (EC 1.14.13.3), encoded by HMPREF0322_RS20010. MetaNetX MNXR72011.
- 5-Carboxy-2-oxohept-3-enedioate + proton → 2-Hydroxyhepta-2-4-dienedioate + Carbon dioxide in the cytosol. 5 carboxy 2 oxohept 3 enedioate decarboxylation (EC 4.1.1.68), encoded by HMPREF0322_RS12980. MetaNetX MNXR85217.
- 2-Hydroxyhepta-2-4-dienedioate ⇌ 2-Oxohept-3-ene-1,7-dioate in the cytosol. 2-hydroxyhepta-2,4-diene-1,7-dioate isomerase (EC 4.1.1.68), encoded by HMPREF0322_RS12980. MetaNetX MNXR85184.
- 2,4-Dihydroxyhept-2-enedioate → Pyruvate + Succinic semialdehyde in the cytosol. 2,4-dihydroxyhept-2-ene-1,7-dioic acid aldolase (EC 4.1.2.52), encoded by HMPREF0322_RS15480. MetaNetX MNXR59271.
- Nicotinamide adenine dinucleotide + Prephenate → 3-(4-hydroxyphenyl)pyruvate + Carbon dioxide + Nicotinamide adenine dinucleotide - reduced in the cytosol. prephenate dehydrogenase (EC 1.3.1.12), encoded by HMPREF0322_RS08140. MetaNetX MNXR4402.
- 2-Oxoglutarate + L-tyrosine ⇌ 3-(4-hydroxyphenyl)pyruvate + L-glutamate in the cytosol. Tyrosine Transaminase (EC 2.6.1.1, 2.6.1.5, 2.6.1.57, 2.6.1.9), encoded by (HMPREF0322_RS10710 or HMPREF0322_RS16605 or HMPREF0322_RS17025) or HMPREF0322_RS16605 or (unknown gene and HMPREF0322_RS23485). KEGG R00734; MetaNetX MNXR105000.
- Nicotinamide adenine dinucleotide phosphate + Prephenate → 3-(4-hydroxyphenyl)pyruvate + Carbon dioxide + Nicotinamide adenine dinucleotide phosphate - reduced in the cytosol. PrephenateNADP+ oxidoreductase(decarboxylating) (EC 1.3.1.13), encoded by HMPREF0322_RS08140. MetaNetX MNXR4403.